Regulon: Migut.A00803 targets
Species: Mimulus guttatus
Database: PlantRegMap
Method: promoter motif matches that lie in conserved elements or pass the FunTFBS conservation filter

Targets with a functional binding site (FunTFBS) (17):
Migut.A00543, Migut.A00862, Migut.A00960, Migut.C00065, Migut.D02255, Migut.D02390, Migut.D02494, Migut.E00255, Migut.F00477, Migut.F01077, Migut.F01079, Migut.F01276, Migut.F01359, Migut.F01361, Migut.K01111, Migut.M01108, Migut.M01426

Targets with a motif in a conserved element (85):
Migut.N00541, Migut.D02297, Migut.N02107, Migut.H01613, Migut.M00571, Migut.D00684, Migut.A00221, Migut.M01548, Migut.H00118, Migut.I01216, Migut.M00136, Migut.M00416, Migut.H01735, Migut.H01299, Migut.C01165, Migut.O00113, Migut.B01712, Migut.E01692, Migut.N02648, Migut.D00181, Migut.N00359, Migut.H02486, Migut.K00205, Migut.N00493, Migut.H02458,
Migut.O00466, Migut.J01467, Migut.F02050, Migut.F01028, Migut.E00882, Migut.D02449, Migut.G00907, Migut.H00811, Migut.M00572, Migut.E01016, Migut.K00111, Migut.C00851, Migut.B01714, Migut.J00787, Migut.B00361, Migut.L00947, Migut.G01029, Migut.F01588, Migut.K00576, Migut.I00864, Migut.J01336, Migut.D00943, Migut.D02273, Migut.G00177, Migut.O00406,
Migut.D00516, Migut.D02280, Migut.E00059, Migut.K01241, Migut.L01935, Migut.I00933, Migut.L00403, Migut.A00334, Migut.L01118, Migut.F01989, Migut.F01085, Migut.B00066, Migut.E00099, Migut.J01633, Migut.H01287, Migut.I01116, Migut.A00861, Migut.G01296, Migut.F00613, Migut.G00137, Migut.E00098, Migut.N02113, Migut.G00521, Migut.B01540, Migut.M00055,
Migut.H01181, Migut.L01155, Migut.N00184, Migut.L01418, Migut.H02439, Migut.C00771, Migut.B01354, Migut.E01797, Migut.M01110, Migut.L00110
